A KEGG organism pathway
Organism: Tenacibaculum jejuense (Prokaryotes > Bacteria > Bacteroidota > Tenacibaculum)
Derived from the reference map by orthology, which does not show that the pathway is active here.

Reaction sequence 1:
Step 1: L-Aspartate => 4-Phospho-L-aspartate. ATP + L-Aspartate <=> ADP + 4-Phospho-L-aspartate (R00480, EC 2.7.2.4). Catalysed by aspartate kinase: lysC (TJEJU_3823); bifunctional aspartokinase / homoserine dehydrogenase 1: TJEJU_2478, metXL (TJEJU_3533).
Step 2: 4-Phospho-L-aspartate => L-Aspartate 4-semialdehyde. L-Aspartate 4-semialdehyde + Orthophosphate + NADP+ <=> 4-Phospho-L-aspartate + NADPH + H+ (R02291, EC 1.2.1.11). Catalysed by aspartate-semialdehyde dehydrogenase: asdA (TJEJU_1915).
Step 3: L-Aspartate 4-semialdehyde <=> L-Homoserine. L-Homoserine + NAD+ <=> L-Aspartate 4-semialdehyde + NADH + H+ (R01773, EC 1.1.1.3). Catalysed by bifunctional aspartokinase / homoserine dehydrogenase 1: TJEJU_2478, metXL. Alternatively: L-Homoserine + NADP+ <=> L-Aspartate 4-semialdehyde + NADPH + H+ (R01775, EC 1.1.1.3). Catalysed by bifunctional aspartokinase / homoserine dehydrogenase 1: TJEJU_2478, metXL.
Step 4: L-Homoserine => O-Phospho-L-homoserine. ATP + L-Homoserine <=> ADP + O-Phospho-L-homoserine (R01771, EC 2.7.1.39). Catalysed by homoserine kinase: thrB (TJEJU_2479).
Step 5: O-Phospho-L-homoserine => L-Threonine. O-Phospho-L-homoserine + H2O <=> L-Threonine + Orthophosphate (R01466, EC 4.2.3.1). Catalysed by threonine synthase: thrC (TJEJU_2480).

Reaction sequence 2:
Step 1: Glycine + Lipoylprotein <=> [Protein]-S8-aminomethyldihydrolipoyllysine + CO2 (R03425, EC 1.4.4.2). Catalysed by glycine cleavage system P protein (glycine dehydrogenase): gcvP (TJEJU_1324).
Step 2: [Protein]-S8-aminomethyldihydrolipoyllysine + Tetrahydrofolate <=> Dihydrolipoylprotein + 5,10-Methylenetetrahydrofolate + Ammonia (R04125, EC 2.1.2.10). Catalysed by glycine cleavage system T protein (aminomethyltransferase): gcvT (TJEJU_2363).
Step 3: Dihydrolipoylprotein => Lipoylprotein. Dihydrolipoylprotein + NAD+ <=> Lipoylprotein + NADH + H+ (R03815, EC 1.8.1.4). Catalysed by dihydrolipoyl dehydrogenase: lpdA2 (TJEJU_1768), lpdA1 (TJEJU_3501).
Step 4: From the substrate of step 2: Glycine + Tetrahydrofolate => Ammonia + 5,10-Methylenetetrahydrofolate. Glycine + Tetrahydrofolate + NAD+ <=> 5,10-Methylenetetrahydrofolate + Ammonia + CO2 + NADH + H+ (R01221, EC 1.4.1.27). Catalysed by glycine cleavage system P protein (glycine dehydrogenase): gcvP; dihydrolipoyl dehydrogenase: lpdA2, lpdA1; glycine cleavage system T protein (aminomethyltransferase): gcvT; glycine cleavage system H protein: gcvH (TJEJU_3925).

Reaction sequence 3 (genes listed for only part of it):
Step 1: 3-Phospho-D-glycerate <=> 3-Phosphonooxypyruvate. 3-Phospho-D-glycerate + NAD+ <=> 3-Phosphonooxypyruvate + NADH + H+ (R01513, EC 1.1.1.95). Catalysed by D-3-phosphoglycerate dehydrogenase / 2-oxoglutarate reductase: serBA (TJEJU_1401), serA (TJEJU_2225), TJEJU_3808.
Step 2: 3-Phosphonooxypyruvate <=> O-Phospho-L-serine. O-Phospho-L-serine + 2-Oxoglutarate <=> 3-Phosphonooxypyruvate + L-Glutamate (R04173, EC 2.6.1.52). Catalysed by phosphoserine aminotransferase: serC (TJEJU_2224).
Step 3: O-Phospho-L-serine => L-Serine. Reaction R00582. No gene is listed for this step.

Further reactions:
* Glycine <=> L-Serine. 5,10-Methylenetetrahydrofolate + Glycine + H2O <=> Tetrahydrofolate + L-Serine (R00945, EC 2.1.2.1). Catalysed by glycine hydroxymethyltransferase: glyA (TJEJU_2374).
* L-Serine => Pyruvate. L-Serine <=> Pyruvate + Ammonia (R00220, EC 4.3.1.17, 4.3.1.19). Catalysed by L-serine dehydratase: sdaA (TJEJU_1329); threonine dehydratase: ilvA (TJEJU_2786).
* L-Serine + L-Homocysteine => L-Cystathionine. L-Serine + L-Homocysteine <=> L-Cystathionine + H2O (R01290, EC 4.2.1.22). Catalysed by cystathionine beta-synthase: TJEJU_2628, cysK (TJEJU_2685).
* L-2,4-Diaminobutanoate => 1,3-Diaminopropane. L-2,4-Diaminobutanoate <=> 1,3-Diaminopropane + CO2 (R07650, EC 4.1.1.86). Catalysed by L-2,4-diaminobutyrate decarboxylase: TJEJU_0709.
* L-Threonine <=> Glycine. L-Threonine <=> Glycine + Acetaldehyde (R00751, EC 4.1.2.48). Catalysed by threonine aldolase: ltaE (TJEJU_1853).
* Glycine <=> L-2-Amino-3-oxobutanoic acid. Acetyl-CoA + Glycine <=> CoA + L-2-Amino-3-oxobutanoic acid (R00371, EC 2.3.1.29). Catalysed by glycine C-acetyltransferase: bioF (TJEJU_1623), kbl (TJEJU_3868).
* Glycine <=> Glyoxylate. Glycine + 2-Oxoglutarate <=> Glyoxylate + L-Glutamate (R00372, EC 2.6.1.44). Catalysed by alanine-glyoxylate transaminase / serine-glyoxylate transaminase / serine-pyruvate transaminase: TJEJU_1118.
* Glycine <=> L-Allothreonine. L-Allothreonine <=> Glycine + Acetaldehyde (R06171, EC 4.1.2.48). Catalysed by threonine aldolase: ltaE.
* L-Threonine => 2-Oxobutanoate. L-Threonine <=> 2-Oxobutanoate + Ammonia (R00996, EC 4.3.1.19). Catalysed by threonine dehydratase: ilvA.
* L-Serine <=> Hydroxypyruvate. L-Serine + Pyruvate <=> Hydroxypyruvate + L-Alanine (R00585, EC 2.6.1.51). Catalysed by alanine-glyoxylate transaminase / serine-glyoxylate transaminase / serine-pyruvate transaminase: TJEJU_1118.
* L-Serine <=> Glycine. L-Serine + Glyoxylate <=> Hydroxypyruvate + Glycine (R00588, EC 2.6.1.45). Catalysed by alanine-glyoxylate transaminase / serine-glyoxylate transaminase / serine-pyruvate transaminase: TJEJU_1118.
* L-Serine => L-Cysteine. L-Serine + Hydrogen sulfide <=> L-Cysteine + H2O (R00891, EC 4.2.1.22). Catalysed by cystathionine beta-synthase: TJEJU_2628, cysK.
* L-Serine => Phosphatidylserine. CDP-diacylglycerol + L-Serine <=> CMP + Phosphatidylserine (R01800, EC 2.7.8.8). Catalysed by CDP-diacylglycerol---serine O-phosphatidyltransferase: pssA (TJEJU_1986).
* L-Serine => L-Tryptophan. L-Serine + Indoleglycerol phosphate <=> L-Tryptophan + D-Glyceraldehyde 3-phosphate + H2O (R02722, EC 4.2.1.20). Catalysed by tryptophan synthase alpha chain: trpA (TJEJU_3123); tryptophan synthase beta chain: trpB (TJEJU_3125).
* D-Glycerate <=> Hydroxypyruvate. D-Glycerate + NAD+ <=> Hydroxypyruvate + NADH + H+ (R01388, EC 1.1.1.81). Catalysed by glyoxylate/hydroxypyruvate reductase: TJEJU_0054.
* D-Glycerate <=> Hydroxypyruvate. D-Glycerate + NADP+ <=> Hydroxypyruvate + NADPH + H+ (R01392, EC 1.1.1.79, 1.1.1.81). Catalysed by glyoxylate/hydroxypyruvate reductase: TJEJU_0054.
* 2-Phospho-D-glycerate <=> 3-Phospho-D-glycerate (R01518, EC 5.4.2.11, 5.4.2.12). Catalysed by 2,3-bisphosphoglycerate-dependent phosphoglycerate mutase: TJEJU_2879; 2,3-bisphosphoglycerate-independent phosphoglycerate mutase: gpmI (TJEJU_0586).

This pathway is Glycine, serine and threonine metabolism - Tenacibaculum jejuense.
KEGG pathway tje00260
Class: Metabolism > Amino acid metabolism

Serine is derived from 3-phospho-D-glycerate, an intermediate of glycolysis, and glycine is derived from serine. Threonine is an essential amino acid, which animals cannot synthesize. In bacteria and plants, threonine is derived from aspartate.

Modules complete in this genome:
* Threonine biosynthesis, aspartate => homoserine => threonine (M00018)
* Glycine cleavage system (M00621)
